Organism: Chryseobacterium potabilaquae. Proteins placed by automatic annotation (unreviewed entries).

Sub-pathway: L-valine from pyruvate
Step 1 of 4: acetolactate synthase (EC 2.2.1.6). Genes: ilvB (CHRY9293_00173, A0A6N4X301), ilvH (CHRY9293_00172, A0A6N4X651)
  2 pyruvate + H(+) = (2S)-2-acetolactate + CO2 [RHEA:25249]
Step 3 of 4: dihydroxy-acid dehydratase (EC 4.2.1.9). Genes: ilvD (CHRY9293_00174, A0A6N4X4R3)
  (2R,3R)-2,3-dihydroxy-3-methylpentanoate = (S)-3-methyl-2-oxopentanoate + H2O [RHEA:27694]
  (2R)-2,3-dihydroxy-3-methylbutanoate = 3-methyl-2-oxobutanoate + H2O [RHEA:24809]
Step 4 of 4: branched-chain-amino-acid transaminase (EC 2.6.1.42). Genes: ilvE (CHRY9293_00175, A0A6N4X1S5), ilvK (CHRY9293_03240, A0A6N4XEW1)
  L-leucine + 2-oxoglutarate = 4-methyl-2-oxopentanoate + L-glutamate [RHEA:18321]
  L-valine + 2-oxoglutarate = 3-methyl-2-oxobutanoate + L-glutamate [RHEA:24813]
  L-isoleucine + 2-oxoglutarate = (S)-3-methyl-2-oxopentanoate + L-glutamate [RHEA:24801]

Not placed at a step:
Other members. Genes: CHRY9293_00171 (A0A6N4X6J2)

Pathway: L-valine biosynthesis (amino-acid biosynthesis) in Chryseobacterium potabilaquae.
